EMBL GEMs Maribacter forsetii DSM 18668: Alternate Carbon Metabolism
Organism: Maribacter forsetii DSM 18668
64 reactions and 64 genes.
The model file names no subsystems; reactions are grouped by the subsystem or pathway that their identifiers have in BiGG, VMH, KEGG or MetaCyc, so a group may be only a fragment of its pathway.

reaction | equation | compartment | EC | gene rule | PMID
5-dehydro-D-gluconate reductase | 5-Dehydro-D-gluconate + H+ + Nicotinamide adenine dinucleotide phosphate - reduced <=> D-Gluconate + Nicotinamide adenine dinucleotide phosphate | cytosol | 1.1.1.69 | WP_036155592.1 | -
Gluconokinase | ATP + D-Gluconate => 6-Phospho-D-gluconate + ADP + H+ | cytosol | 2.7.1.12 | WP_036154878.1 | -
Arabinose-5-phosphate isomerase | D-Ribulose 5-phosphate <=> D-Arabinose 5-phosphate | cytosol | 5.3.1.13 | WP_084684744.1 | -
N-acetylmuramate 6-phosphate hydrolase | N-acetylmuramate 6-phosphate + H2O => N-Acetyl-D-glucosamine 6-phosphate + D-Lactate | cytosol | 4.2.1.126 | WP_036153473.1 or WP_036153568.1 | -
Alcohol dehydrogenase (glycerol) | D-Glyceraldehyde + H+ + Nicotinamide adenine dinucleotide - reduced <=> Glycerol + Nicotinamide adenine dinucleotide | cytosol | 1.1.1.72 | WP_036154536.1 and WP_051941966.1 | -
Glycerol kinase | ATP + Glycerol => ADP + Glycerol 3-phosphate + H+ | cytosol | 2.7.1.30 | WP_036157334.1 | -
Glycerol-3-phosphate dehydrogenase (NADP) | Glycerol 3-phosphate + Nicotinamide adenine dinucleotide phosphate <=> Dihydroxyacetone phosphate + H+ + Nicotinamide adenine dinucleotide phosphate - reduced | cytosol | 1.1.1.94 | WP_036157330.1 | -
Alkaline phosphatase | Dihydroxyacetone phosphate + H2O => Dihydroxyacetone + Phosphate | cytosol | 3.1.3.2 | WP_051941711.1 | -
Tagatose-bisphosphate aldolase | D-Tagatose 1,6-biphosphate <=> Dihydroxyacetone phosphate + Glyceraldehyde 3-phosphate | cytosol | 4.1.2.40 | - | -
Glycerol-3-phosphatase | Glycerol 3-phosphate + H2O => Glycerol + Phosphate | cytosol | 3.1.3.21 | WP_036153283.1 | -
Aldehyde dehydrogenase (acetaldehyde, NAD) | Acetaldehyde + H2O + Nicotinamide adenine dinucleotide => Acetate + 2 H+ + Nicotinamide adenine dinucleotide - reduced | cytosol | 1.2.1.5 | WP_036152548.1 or WP_036153108.1 or WP_036153913.1 or WP_036154523.1 or WP_036157355.1 | -
Aldehyde dehydrogenase (acetaldehyde, NADP) | Acetaldehyde + H2O + Nicotinamide adenine dinucleotide phosphate => Acetate + 2 H+ + Nicotinamide adenine dinucleotide phosphate - reduced | cytosol | 1.2.1.5 | WP_036152548.1 | -
Aldehyde dehydrogenase (propanal, NADP) | H2O + Nicotinamide adenine dinucleotide phosphate + Propanal => 2 H+ + Nicotinamide adenine dinucleotide phosphate - reduced + Propionate (n-C3:0) | cytosol | - | WP_036152548.1 | -
Acetate-CoA ligase (ADP-forming) | ATP + Coenzyme A + Propionate (n-C3:0) => ADP + Phosphate + Propanoyl-CoA | cytosol | 6.2.1.13 | WP_036153457.1 | -
Phosphate acetyltransferase | Phosphate + Propanoyl-CoA => Coenzyme A + Propanoyl phosphate | cytosol | 2.3.1.8 | WP_036155545.1 | -
Propionate kinase | ADP + Propanoyl phosphate <=> ATP + Propionate (n-C3:0) | cytosol | 2.7.2.15 | WP_036155547.1 | -
Aldehyde dehydrogenase (butanal, NAD) | Butanal + H2O + Nicotinamide adenine dinucleotide => Butyrate (n-C4:0) + 2 H+ + Nicotinamide adenine dinucleotide - reduced | cytosol | - | WP_036154523.1 | -
Butyraldehyde:ferredoxin oxidoreductase | Butanal + H2O + Ferredoxin (oxidized form 4:2) <=> Butyrate (n-C4:0) + 3 H+ + Ferredoxin (reduced form 4:2) | cytosol | - | - | -
4-methyl-2-oxopentaoate dehydrogenase (ferredoxin) | 4-Methyl-2-oxopentanoate + Coenzyme A + Ferredoxin (oxidized form 4:2) <=> CO2 + H+ + Isovaleryl-CoA + Ferredoxin (reduced form 4:2) | cytosol | - | - | -
3-oxoacid CoA-transferase (Succinyl-CoA: 3-methylbutanoate) | Succinyl-CoA + 3-Methylbutanoic acid <=> Succinate + Isovaleryl-CoA | cytosol | - | - | -
L-fucose isomerase | D Arabinose <=> D-Ribulose | cytosol | 5.3.1.3 | WP_036157750.1 | -
3,5-cyclic-nucleotide phosphodiesterase | H2O + Cyclic diguanosine monophosphate => H+ + 5-Phosphoguanylyl(3->5)guanosine | cytosol | - | WP_036152805.1 or WP_036153239.1 or WP_036153341.1 or WP_036154268.1 or WP_036157460.1 or WP_051941913.1 | -
Glucosamine-6-phosphate deaminase | D-Glucosamine 6-phosphate + H2O => D-Fructose 6-phosphate + Ammonium | cytosol | 3.5.99.6 | WP_036153468.1 | -
D-fructose 6-phosphate phosphatase | D-Fructose 6-phosphate + H2O => D-Fructose + Phosphate | cytosol | - | WP_036153283.1 | -
Hexokinase (D-fructose:ATP) | ATP + D-Fructose => ADP + D-Fructose 6-phosphate + H+ | cytosol | 2.7.1.4 | WP_036157374.1 | -
Mannose-6-phosphate isomerase | D-Mannose 6-phosphate <=> D-Fructose 6-phosphate | cytosol | 5.3.1.8 | WP_036158549.1 or WP_051941896.1 | -
Xylose isomerase | D-Glucose <=> D-Fructose | cytosol | 5.3.1.5 | WP_036155519.1 | -
Glucuronate isomerase (D-glucuronate) | D-Glucuronate <=> D-Fructuronate | cytosol | 5.3.1.12 | WP_036152605.1 | -
Mannonate oxidoreductase | D-Mannonate + Nicotinamide adenine dinucleotide <=> D-Fructuronate + H+ + Nicotinamide adenine dinucleotide - reduced | cytosol | 1.1.1.57 | WP_036153973.1 | -
Glucuronate isomerase (D-galacturonate) | D-Galacturonate <=> D-Tagaturonate | cytosol | 5.3.1.12 | WP_036152605.1 | -
Hydroxypyruvate isomerase | Hydroxypyruvate <=> 2-Hydroxy-3-oxopropanoate | cytosol | 5.3.1.22 | WP_036151252.1 | -
Tartronate semialdehyde reductase | 2-Hydroxy-3-oxopropanoate + H+ + Nicotinamide adenine dinucleotide - reduced <=> (R)-Glycerate + Nicotinamide adenine dinucleotide | cytosol | 1.1.1.60 | WP_036154309.1 | -
Hydroxypyruvate reductase (NADH) | H+ + Hydroxypyruvate + Nicotinamide adenine dinucleotide - reduced => (R)-Glycerate + Nicotinamide adenine dinucleotide | cytosol | 1.1.1.81 | WP_036154154.1 or WP_036154302.1 or WP_036154356.1 | -
Hydroxypyruvate reductase (NADPH) | H+ + Hydroxypyruvate + Nicotinamide adenine dinucleotide phosphate - reduced => (R)-Glycerate + Nicotinamide adenine dinucleotide phosphate | cytosol | 1.1.1.81 | WP_036154302.1 | -
Ketoinositol reductase | Myo-Inositol + Nicotinamide adenine dinucleotide phosphate <=> H+ + Nicotinamide adenine dinucleotide phosphate - reduced + 2-Inosose | cytosol | - | WP_036151701.1 or WP_036154134.1 | -
B-galactosidase | H2O + Lactose => D-Galactose + D-Glucose | cytosol | 3.2.1.23 | WP_036152697.1 or WP_036155345.1 | -
Galactokinase | ATP + D-Galactose <=> ADP + Alpha-D-Galactose 1-phosphate + H+ | cytosol | 2.7.1.6 | WP_036154104.1 | -
B-galactosidase | H2O + Lactose => D-Galactose + D-Glucose | periplasm | 3.2.1.23 | WP_036152697.1 | -
Lactaldehyde dehydrogenase | H2O + L-Lactaldehyde + Nicotinamide adenine dinucleotide => 2 H+ + L-Lactate + Nicotinamide adenine dinucleotide - reduced | cytosol | 1.2.1.22 | WP_036152548.1 or WP_036154523.1 | -
Lacaldehyde reductase (S-propane-1,2-diol forming) | H+ + L-Lactaldehyde + Nicotinamide adenine dinucleotide - reduced <=> (S)-Propane-1,2-diol + Nicotinamide adenine dinucleotide | cytosol | 1.1.1.77 | - | -
2-methylcitrate dehydratase | 2-Methylcitrate => Cis-2-Methylaconitate + H2O | cytosol | 4.2.1.79 | - | -
2-methylisocitrate dehydratase | Cis-2-Methylaconitate + H2O <=> Methylisocitrate | cytosol | 4.2.1.99 | WP_036153083.1 | -
Methylmalonyl-CoA mutase | Succinyl-CoA => (S)-Methylmalonyl-CoA | cytosol | - | WP_036151383.1 | -
Methylmalonyl-CoA decarboxylase | H+ + (S)-Methylmalonyl-CoA => CO2 + Propanoyl-CoA | cytosol | 4.1.1.9 | - | -
Methylmalonyl-CoA epimerase | (R)-Methylmalonyl-CoA <=> (S)-Methylmalonyl-CoA | cytosol | 5.1.99.1 | WP_036150770.1 | -
Methylmalonyl-CoA mutase | Succinyl-CoA => (R)-Methylmalonyl-CoA | cytosol | 5.4.99.2 | WP_036151383.1 or (WP_036151380.1 and WP_036151383.1) | -
D-mannonate hydrolyase | D-Mannonate => 2-Dehydro-3-deoxy-D-gluconate + H2O | cytosol | 4.2.1.8 | WP_036152667.1 | -
2-dehydro-3-deoxygluconokinase | 2-Dehydro-3-deoxy-D-gluconate + ATP => 2-Dehydro-3-deoxy-D-gluconate 6-phosphate + ADP + H+ | cytosol | 2.7.1.45 | WP_036156640.1 | -
Phosphofructokinase | ATP + D-Tagatose 6-phosphate => ADP + H+ + D-Tagatose 1,6-biphosphate | cytosol | 2.7.1.56 | WP_036153491.1 | -
Phosphoglycolate phosphatase | 2-Phosphoglycolate + H2O => Glycolate + Phosphate | cytosol | 3.1.3.18 | WP_051941751.1 | -
Phosphoglucomutase | D-Glucose 1-phosphate <=> D-Glucose 6-phosphate | cytosol | 5.4.2.5 | WP_036152305.1 or WP_036156115.1 | -
Alpha,alpha-trehalose-phosphate synthase (UDP-forming) | D-Glucose 6-phosphate + UDPglucose => H+ + Alpha,alpha'-Trehalose 6-phosphate + UDP | cytosol | 2.4.1.15 | WP_036155130.1 | -
Trehalose-phosphatase | H2O + Alpha,alpha'-Trehalose 6-phosphate => Phosphate + Trehalose | cytosol | 3.1.3.12 | - | -
Maltose trehalose isomerase | Trehalose <=> Maltose | cytosol | 5.4.99.16 | WP_036157377.1 | -
Phosphomannomutase | D-Mannose 1-phosphate <=> D-Mannose 6-phosphate | cytosol | 5.4.2.8 | WP_036154776.1 or WP_036155092.1 | -
Mannose 6-phosphate phosphatase | H2O + D-Mannose 6-phosphate => D-Mannose + Phosphate | cytosol | - | WP_036153283.1 | -
Hexokinase (D-mannose:ATP) | ATP + D-Mannose => ADP + H+ + D-Mannose 6-phosphate | cytosol | 2.7.1.7 | - | -
Alpha,alpha-trehalase (periplasm) | H2O + Trehalose => 2 D-Glucose | periplasm | 3.2.1.28 | WP_036151360.1 | -
UDPglucose 4-epimerase | UDPglucose <=> UDPgalactose | cytosol | 5.1.3.2 | WP_036150935.1 or WP_036151414.1 or WP_036151789.1 or WP_036157041.1 | -
Uridine hydrolase | H2O + Uridine => D-Ribose + Uracil | cytosol | 3.2.2.3 | WP_036154653.1 | -
Ribokinase | ATP + D-Ribose => ADP + H+ + Alpha-D-Ribose 5-phosphate | cytosol | 2.7.1.15 | - | -
Ribose 5-phosphate phosphatase | H2O + Alpha-D-Ribose 5-phosphate => Phosphate + D-Ribose | cytosol | - | WP_036153283.1 | -
Xylose isomerase | D-Xylose <=> D-Xylulose | cytosol | 5.3.1.5 | WP_036155519.1 | -
Xylulokinase | ATP + D-Xylulose => ADP + H+ + D-Xylulose 5-phosphate | cytosol | 2.7.1.17 | WP_036155520.1 | -

Genes: WP_036155592.1, WP_084684744.1, WP_036153457.1, WP_036153473.1, WP_036153568.1, WP_036154536.1, WP_051941966.1, WP_036152548.1, WP_036153108.1, WP_036153913.1, WP_036154523.1, WP_036157355.1, WP_051941711.1, WP_036157750.1, WP_036152805.1, WP_036153239.1, WP_036153341.1, WP_036154268.1, WP_036157460.1, WP_051941913.1, WP_036156640.1, WP_036153283.1, WP_036157330.1, WP_036153468.1, WP_036154104.1, WP_036157334.1, WP_036154878.1, WP_036152605.1, WP_036157374.1, WP_036151252.1, WP_036154154.1, WP_036154302.1, WP_036154356.1, WP_036151701.1, WP_036154134.1, WP_036152697.1, WP_036155345.1, WP_036158549.1, WP_051941896.1, WP_036153973.1, WP_036153083.1, WP_036150770.1, WP_036151383.1, WP_036151380.1, WP_036152667.1, WP_036157377.1, WP_036153491.1, WP_051941751.1, WP_036152305.1, WP_036156115.1, WP_036154776.1, WP_036155092.1, WP_036155547.1, WP_036155545.1, WP_036155130.1, WP_036151360.1, WP_036154309.1, WP_036150935.1, WP_036151414.1, WP_036151789.1, WP_036157041.1, WP_036154653.1, WP_036155519.1, WP_036155520.1